Pathway: Methane metabolism - Corynebacterium appendicis
KEGG pathway capp00680
Organism: Corynebacterium appendicis (Prokaryotes > Bacteria > Actinomycetota > Corynebacterium)
Derived from the reference map by orthology, which does not show that the pathway is active here.
Class: Metabolism > Energy metabolism

Methane is metabolized principally by methanotrophs and methanogens in the global carbon cycle. Methanotrophs consume methane as the only source of carbon, while methanogens produce methane as a metabolic byproduct. Methylotrophs, which are microorganisms that can obtain energy for growth by oxidizing one-carbon compounds, such as methanol and methane, are situated between methanotrophs and methanogens. Methanogens can obtain energy for growth by converting a limited number of substrates to methane under anaerobic conditions. Three types of methanogenic pathways are known: CO2 to methane, methanol to methane, and acetate to methane. Methanogens use 2-mercaptoethanesulfonate (CoM; coenzyme M) as the terminal methyl carrier in methanogenesis and have four enzymes for CoM biosynthesis. Coenzyme B-Coenzyme M heterodisulfide reductase (Hdr), requiring for the final reaction steps of methanogenic pathway, is divided into two types: cytoplasmic HdrABC in most methanogens and membrane-bound HdrED in Methanosarcina species. In methanotrophs and methyltrophs methane is oxidized to form formaldehyde, which is at the diverging point for further oxidation to CO2 for energy source and assimilation for biosynthesis. There are three pathways that convert formaldehyde to C2 or C3 compounds: serine pathway, ribulose monophosphate pathway, and xylulose monophosphate pathway. The first two pathways are found in prokaryotes and the third is found in yeast. As a special case of methylotrophs, various amines can be used as carbon sources in trimethylamine metabolism.

## Serine biosynthesis, glycerate-3P => serine (module M00020, complete in this genome)
1. 3-Phospho-D-glycerate => 3-Phosphonooxypyruvate. 3-Phospho-D-glycerate + NAD+ <=> 3-Phosphonooxypyruvate + NADH + H+ (R01513, EC 1.1.1.95). Catalysed by D-3-phosphoglycerate dehydrogenase / 2-oxoglutarate reductase: serA (CAPP_05210).
2. 3-Phosphonooxypyruvate => O-Phospho-L-serine. O-Phospho-L-serine + 2-Oxoglutarate <=> 3-Phosphonooxypyruvate + L-Glutamate (R04173, EC 2.6.1.52). Catalysed by phosphoserine aminotransferase: serC (CAPP_03145).
3. O-Phospho-L-serine => L-Serine. O-Phospho-L-serine + H2O <=> L-Serine + Orthophosphate (R00582, EC 3.1.3.3). Catalysed by phosphoserine phosphatase: serB3 (CAPP_09310).

## Formaldehyde assimilation, ribulose monophosphate pathway (module M00345, partly present)
1. D-Ribulose 5-phosphate + Formaldehyde => D-arabino-Hex-3-ulose 6-phosphate. Reaction R05338. No gene is listed for this step.
2. D-arabino-Hex-3-ulose 6-phosphate => D-Fructose 6-phosphate. Reaction R05339. No gene is listed for this step.
3. D-Fructose 6-phosphate => D-Fructose 1,6-bisphosphate. ATP + D-Fructose 6-phosphate <=> ADP + D-Fructose 1,6-bisphosphate (R00756, EC 2.7.1.11). Catalysed by ATP-dependent phosphofructokinase / diphosphate-dependent phosphofructokinase: pfkA (CAPP_05090).
4. D-Fructose 1,6-bisphosphate <=> D-Glyceraldehyde 3-phosphate. D-Fructose 1,6-bisphosphate <=> Glycerone phosphate + D-Glyceraldehyde 3-phosphate (R01068, EC 4.1.2.13). Catalysed by fructose-bisphosphate aldolase, class I: fda (CAPP_04070); fructose-bisphosphate aldolase, class II: fba (CAPP_10165).

## Further reactions
  Glycine => L-Serine. 5,10-Methylenetetrahydrofolate + Glycine + H2O <=> Tetrahydrofolate + L-Serine (R00945, EC 2.1.2.1). Catalysed by glycine hydroxymethyltransferase: glyA1 (CAPP_03930).
  2-Phospho-D-glycerate <=> Phosphoenolpyruvate. 2-Phospho-D-glycerate <=> Phosphoenolpyruvate + H2O (R00658, EC 4.2.1.11). Catalysed by enolase 1/2/3: eno (CAPP_08395).
  Oxaloacetate => (S)-Malate. (S)-Malate + NAD+ <=> Oxaloacetate + NADH + H+ (R00342, EC 1.1.1.37). Catalysed by malate dehydrogenase: mdh (CAPP_08930).
  Acetate <=> Acetyl phosphate. ATP + Acetate <=> ADP + Acetyl phosphate (R00315, EC 2.7.2.1). Catalysed by acetate kinase: ackA (CAPP_10085).
  Acetyl phosphate <=> Acetyl-CoA. Acetyl-CoA + Orthophosphate <=> CoA + Acetyl phosphate (R00230, EC 2.3.1.8). Catalysed by phosphate acetyltransferase: pta (CAPP_10090).
  (2R)-3-Sulfolactate => 3-Sulfopyruvate. (2R)-3-Sulfolactate + NAD+ <=> 3-Sulfopyruvate + NADH + H+ (R07136, EC 1.1.1.37). Catalysed by malate dehydrogenase: mdh.
  D-Fructose 1,6-bisphosphate => D-Fructose 6-phosphate. D-Fructose 1,6-bisphosphate + H2O <=> D-Fructose 6-phosphate + Orthophosphate (R00762, EC 3.1.3.11). Catalysed by fructose-1,6-bisphosphatase II: glpX (CAPP_03970).
  L-Serine => 5,10-Methylenetetrahydromethanopterin. L-Serine + 5,6,7,8-Tetrahydromethanopterin <=> 5,10-Methylenetetrahydromethanopterin + Glycine + H2O (R09099, EC 2.1.2.1). Catalysed by glycine hydroxymethyltransferase: glyA1.
  2-Phospho-D-glycerate <=> 3-Phospho-D-glycerate (R01518, EC 5.4.2.11). Catalysed by 2,3-bisphosphoglycerate-dependent phosphoglycerate mutase: gpmA (CAPP_01090).

## Modules complete in this genome
  Serine biosynthesis, glycerate-3P => serine (M00020)
